Organism: Rhodoplanes elegans. Proteins placed by automatic annotation (unreviewed entries).

Member: UDP-glucose 4-epimerase (EC 5.1.3.2). Genes: galE (CH338_26750, A0A327JZH5)
  UDP-alpha-D-glucose = UDP-alpha-D-galactose [RHEA:22168]

Pathway: galactose metabolism (carbohydrate metabolism) in Rhodoplanes elegans.
